EMBL GEMs Selenomonas artemidis DSM 19719: Central Metabolism
Organism: Selenomonas artemidis DSM 19719
3 reactions and 7 genes.
The model file names no subsystems; reactions are grouped by the subsystem or pathway that their identifiers have in BiGG, VMH, KEGG or MetaCyc, so a group may be only a fragment of its pathway.

- Butanoyl-CoA <-> Isobutyryl-CoA in the cytosol. Isobutyryl-CoA mutase (EC 5.4.99.13), encoded by WP_009350216.1 and WP_009350217.1.
- Myo-Inositol + NAD+ -> H+ + NADH + 2-Inosose in the cytosol. Inositol 2-dehydrogenase (EC 1.1.1.18), encoded by WP_026761941.1.
- 2-Oxoglutarate + CoA + Ferredoxin (oxidized form 4:2) -> CO2 + H+ + Succinyl-CoA + Ferredoxin (reduced form 4:2) in the cytosol. 2-ketoglutarate ferredoxin oxidoreductase, encoded by WP_009658625.1 and WP_026762431.1 and WP_026762432.1 and WP_026762433.1.